Organism: Phyllostachys edulis
Source: MapMan bin assignment (PLAZA 5.0)

Ornithine decarboxylase (4):
PH02Gene43042, PH02Gene41607, PH02Gene16563, PH02Gene05076

MapMan bin: Polyamine metabolism > putrescine biosynthesis > cytosolic pathway
Identifier: 8.1.2
Parent bin: Polyamine metabolism > putrescine biosynthesis
Child terms with annotated genes: Polyamine metabolism > putrescine biosynthesis > cytosolic pathway > ornithine decarboxylase (4)
